Organism: Capsella grandiflora
Source: CgrandifloraCyc enzyme list, placed on PMN pathways by enzyme name (computationally predicted pathway/genome database)

Reaction steps:
1. D-ribulose-1,5-bisphosphate + dioxygen => 2-phosphoglycolate + 3-phospho-D-glycerate + 2 H+ (EC 1.13.11)
   enzyme: D-ribulose-1,5-bisphosphate cleaving dioxygenase, encoded by Cagra.3694s0005
2. H2O + 2-phosphoglycolate => glycolate + phosphate (EC 3.1.3.18)
   enzyme: phosphoglycolate phosphatase, encoded by Cagra.15822s0002, Cagra.18326s0002
3. glycolate + dioxygen => glyoxylate + hydrogen peroxide (EC 1.1.3.15)
   no enzyme is linked to this step in the database
4. glycine + hydroxypyruvate <=> glyoxylate + L-serine (EC 2.6.1.45)
   enzyme: serine-glyoxylate aminotransferase, encoded by Cagra.6946s0001
5. H+ + hydroxypyruvate + NADH <=> D-glycerate + NAD+ (EC 1.1.1.29)
   no enzyme is linked to this step in the database
6. D-glycerate + ATP => H+ + 3-phospho-D-glycerate + ADP (EC 2.7.1.31)
   enzyme: D-glycerate 3-kinase, encoded by Cagra.1725s0105
7. glycine + a tetrahydrofolate + NAD+ => a 5,10-methylenetetrahydrofolate + ammonium + CO2 + NADH (EC 1.4.1.27)
   enzyme: gcv system, encoded by Cagra.0263s0010, Cagra.0993s0021
   follows step 4
8. L-glutamate + glyoxylate <=> 2-oxoglutarate + glycine (EC 2.6.1.4)
   enzyme: glycine transaminase, encoded by Cagra.6946s0001, Cagra.1777s0012, Cagra.0605s0077
   follows step 3
9. glycine + a 5,10-methylenetetrahydrofolate + H2O <=> L-serine + a tetrahydrofolate (EC 2.1.2.1)
   enzyme: 5,10-methylenetetrahydrofolate:glycine hydroxymethyltransferase, encoded by Cagra.6999s0001, Cagra.5414s0060, Cagra.2471s0040, Cagra.13370s0001, Cagra.3568s0005, Cagra.3339s0001, Cagra.1707s0017
   follows step 7

Genes (16): Cagra.3694s0005, Cagra.15822s0002, Cagra.18326s0002, Cagra.6946s0001, Cagra.1725s0105, Cagra.0263s0010, Cagra.0993s0021, Cagra.1777s0012, Cagra.0605s0077, Cagra.6999s0001, Cagra.5414s0060, Cagra.2471s0040, Cagra.13370s0001, Cagra.3568s0005, Cagra.3339s0001, Cagra.1707s0017

Pathway name: photorespiration

Identifier: PWY-181
Synonyms: C2 photorespiratory carbon oxidation cycle; PCO cycle
Pathway class: Photosynthesis
Linked pathways: glycolate -> glycolate and glyoxylate degradation II; hydrogen peroxide -> superoxide radicals degradation; 3-phospho-D-glycerate -> Calvin-Benson-Bassham cycle; D-ribulose-1,5-bisphosphate -> Calvin-Benson-Bassham cycle
Evidence in the reference record: computational

Summary (from the reference record of this pathway):
General Information: Rubisco (ribulose bisphosphate carboxylase/oxygenase) is a bifunctional enzyme that catalyzes both the carboxylation and oxygenation of D-ribulose-1,5-bisphosphate (RuBP). The carboxylation process is generally known as CO2 fixation (Calvin-Benson-Bassham cycle) whereas the oxygenation process is known as photorespiration (this pathway). Oxygenation of RuBP leads to the production of one molecule of 3-phospho-D-glycerate and one of 2-phosphoglycolate. The two substrates (O2 and CO2) are competitive with regard to rubisco, so that an increase in CO2 concentration inhibits oxygenation and vice versa. Another important factor influencing the rate of oxygenation is temperature. Photorespiration is enhanced by high temperature. The reasons for this are twofold: (i) as temperatures increase the solubility of CO2 diminishes more rapidly than that of O2 and (ii) the specificity factor (Ω) of Rubisco (which represents a measure of the relative specificity of CO2 with O2) decreases with increasing temperatures between 7°C and 35°C. Under conditions of low CO2 and high O2 concentrations, RuBP is oxidized to 3-phosphoglycerate and 2-phosphoglycolate. The latter cannot be used in the Calvin-Benson-Bassham cycle and, instead, is salvaged in the photorespiration pathway. This salvage pathway involves three types of organelles: chloroplasts, peroxisomes and mitochondria. The main features of this pathway include: (i) the conversion of two-carbon molecule, 2-phosphoglycolate, into glycine; (ii) the decarboxylation of two glycines, which generates serine, CO2 and NH3; and (iii) the conversion of the three-carbon serine into 3-phosphoglycerate, which re-enters the CO2 fixation Calvin-Benson-Bassham cycle. The first step of the pathway involves the dephosphorylation of 2-phosphoglycolate, which not only recycles Pi within the chloroplast but also prevents accumulation of 2-phosphoglycolate, a potent inhibitor of triose-P isomerase (EC 5.3.1.1). In its dephosphorylated form glycolate is exported to the cytoplasm where it is oxidized in the peroxisomes to glyoxylate. The hydrogen peroxide generated during this step is detoxified by catalases (see superoxide radicals degradation; [PMID 15012254]) in the peroxisome. Glyoxylate is then converted into glycine by two different enzymes: serine:glyoxylate aminotransferase (EC 2.6.1.45) and glutamate:glyoxylate aminotransferase (EC 2.6.1.4). The actual desired outcome is the conversion of glyoxylate into hydroxypyruvate, which is the other products of serine:glyoxylate aminotransferase (glyoxylate + L-serine ↔ hydroxypyruvate + glycine). Glycine is in fact converted into serine in the mitochondrion by glycine decarboxylase where it is extremely abundant. Glycine decarboxylase has four different subunit (P, H, T and L), which catalyze the transfer of a methylene group from glycine to tetrahydropteroyl mono-L-glutamate with the concomitant release of NH3 and CO2, and production of NADH. [Note: NH3, which is an extremely valuable resource, is efficiently refixed by glutamine synthetase (EC 6.3.1.2) in the chloroplast. Moreover, the release of CO2 during the formation of serine decreases the overall efficiency of photosynthesis.] The methylene group is then transferred to another glycine molecule to form serine by a serine hydroxylmetyltransferase (EC 2.1.2.1). Back in the peroxisome, serine is used to convert glyoxylate into hydroxypyruvate via serine:glyoxylate aminotransferase (EC 2.6.1.45) as mentioned above. The last of the peroxisome steps consists in the reduction of hydroxypyruvate into D-glycerate by an NADH-dependent hydroxypyruvate reductase. Glycerate is then redirected to the chloroplast where it is phosphorylated to 3-phospho-D-glycerate and reenters the Calvin cycle. The outcome of photorespiration is loss of CO2 and energy in photosynthetic cells. The biological function of photorespiration is not clear. One possibility is that photorespiration is necessary under conditions of high light intensity and low CO2 concentration (i.e. when stomata is closed under water stress) to dissipate excess ATP and reducing power from the photosynthesis light reactions, thus to prevent damage to the photosynthetic apparatus.
